Ribosome biogenesis in eukaryotes - Mesocricetus auratus (golden hamster)
KEGG pathway maua03008
Organism: Mesocricetus auratus (golden hamster) (Eukaryotes > Animals > Mammals > Rodents)
The steps and any description are KEGG's general ones. This genome's genes are matched to them by orthology.
Class: Genetic Information Processing > Translation

Ribosomes are the cellular factories responsible for making proteins. In eukaryotes, ribosome biogenesis involves the production and correct assembly of four rRNAs and about 80 ribosomal proteins. It requires hundreds of factors not present in the mature particle. In the absence of these proteins, ribosome biogenesis is stalled and cell growth is terminated even under optimal growth conditions. The primary pre-rRNA transcript is assembled into the 90S pre-ribosome, which contains both 40S and 60S assembly factors. Within this complex, the pre-rRNA is cleaved. pre-60S ribosomes are subjected to several sequential processing steps in the nucleoplasm involving numerous assembly intermediates before it is exported to the cytoplasm and matured into the 60S ribosomal subunit. The pre-40S ribosome is matured to the small ribosomal subunit in the cytoplasm by cleavage.

Genes:
* Pop1 (101822934): ribonucleases P/MRP protein subunit POP1 [K01164; EC 3.1.26.5]
* 121137942: 28S ribosomal RNA [K01982]
* Csnk2a1 (101826793): LOW QUALITY PROTEIN: casein kinase II subunit alpha [K03097; EC 2.7.11.1]
* Csnk2a2 (101842272): casein kinase II subunit alpha' isoform X1 [K03097; EC 2.7.11.1]
* 121136945: casein kinase II subunit alpha'-like isoform X1 [K03097; EC 2.7.11.1]
* Csnk2b (101824764): casein kinase II subunit beta isoform X2 [K03115]
* Eif6 (101843439): eukaryotic translation initiation factor 6 [K03264]
* 106021890: eukaryotic translation initiation factor 6-like [K03264]
* Pop5 (101831336): ribonuclease P/MRP protein subunit POP5 [K03537; EC 3.1.26.5]
* Pop4 (101822688): ribonuclease P protein subunit p29 [K03538; EC 3.1.26.5]
* Rpp30 (101841843): ribonuclease P protein subunit p30 isoform X1 [K03539; EC 3.1.26.5]
* Drosha (101843235): ribonuclease 3 isoform X1 [K03685; EC 3.1.26.3]
* Gtpbp4 (101824427): nucleolar GTP-binding protein 1 [K06943]
* Riok1 (101827297): serine/threonine-protein kinase RIO1 isoform X2 [K07178; EC 2.7.11.1]
* Riok2 (101826131): serine/threonine-protein kinase RIO2 [K07179; EC 2.7.11.1]
* Nmd3 (101842396): 60S ribosomal export protein NMD3 [K07562]
* 101825141: GTP-binding nuclear protein Ran-like [K07936]
* 101829765: GTP-binding nuclear protein Ran-like [K07936]
* Ran (101833276): GTP-binding nuclear protein Ran [K07936]
* 101837891: GTP-binding nuclear protein Ran [K07936]
* Rcl1 (101832233): RNA 3'-terminal phosphate cyclase-like protein isoform X1 [K11108]
* Gar1 (101829558): LOW QUALITY PROTEIN: H/ACA ribonucleoprotein complex subunit 1 [K11128]
* Nhp2 (121141325): H/ACA ribonucleoprotein complex subunit 2 [K11129]
* Nop10 (121140467): H/ACA ribonucleoprotein complex subunit 3 [K11130]
* 121142796: H/ACA ribonucleoprotein complex subunit 3-like [K11130]
* Dkc1 (101830575): H/ACA ribonucleoprotein complex subunit DKC1 isoform X1 [K11131; EC 5.4.99.-]
* Nob1 (101840099): RNA-binding protein NOB1 [K11883]
* Xrn1 (101836133): 5'-3' exoribonuclease 1 isoform X1 [K12618; EC 3.1.13.-]
* Xrn2 (101837597): 5'-3' exoribonuclease 2 isoform X1 [K12619; EC 3.1.13.-]
* Snu13 (101842322): NHP2-like protein 1 isoform X2 [K12845]
* Rexo2 (101844644): oligoribonuclease, mitochondrial isoform X1 [K13288; EC 3.1.-.-]
* Nxf1 (101827368): nuclear RNA export factor 1 isoform X1 [K14284]
* 101838223: nuclear RNA export factor 2 [K14284]
* 101841716: nuclear RNA export factor 2 [K14284]
* Nxt1 (101835324): NTF2-related export protein 1 [K14285]
* Nxt2 (101841119): NTF2-related export protein 2 isoform X2 [K14285]
* Xpo1 (101829698): exportin-1 [K14290]
* 121132941: small nucleolar RNA U3 [K14483]
* 121132943: small nucleolar RNA U3 [K14483]
* 121133895: small nucleolar RNA U3 [K14483]
* 121135732: small nucleolar RNA U3 [K14483]
* 121137393: small nucleolar RNA U3 [K14483]
* 121137394: small nucleolar RNA U3 [K14483]
* 121141709: small nucleolar RNA U3 [K14483]
* 121141710: small nucleolar RNA U3 [K14483]
* 121141711: small nucleolar RNA U3 [K14483]
* 121143021: small nucleolar RNA U3 [K14483]
* Nat10 (101838094): RNA cytidine acetyltransferase [K14521; EC 2.3.1.-]
* Rpp38 (101822876): ribonuclease P protein subunit p38 [K14523; EC 3.1.26.5]
* Rpp25 (101823632): ribonuclease P protein subunit p25 [K14525; EC 3.1.26.5]
* Rpp25l (101842179): ribonuclease P protein subunit p25-like protein [K14525; EC 3.1.26.5]
* Pop7 (101832920): ribonuclease P protein subunit p20 [K14527; EC 3.1.26.5]
* Rpp40 (101830932): ribonuclease P protein subunit p40 isoform X1 [K14530; EC 3.1.26.5]
* Efl1 (101838244): elongation factor-like GTPase 1 [K14536; EC 3.6.5.-]
* Gnl2 (101834404): nucleolar GTP-binding protein 2 [K14537]
* Gnl3l (101843566): guanine nucleotide-binding protein-like 3-like protein [K14538]
* Gnl3 (101843986): guanine nucleotide-binding protein-like 3 isoform X1 [K14538]
* Lsg1 (101824347): large subunit GTPase 1 homolog [K14539; EC 3.6.1.-]
* Nol6 (101837267): nucleolar protein 6 [K14544]
* Rrp7a (101841519): ribosomal RNA-processing protein 7 homolog A [K14545]
* Wdr43 (101826101): WD repeat-containing protein 43 [K14546]
* Utp4 (101837975): U3 small nucleolar RNA-associated protein 4 homolog isoform X3 [K14548]
* Utp15 (101841414): U3 small nucleolar RNA-associated protein 15 homolog [K14549]
* Heatr1 (101828637): HEAT repeat-containing protein 1 [K14550]
* Wdr75 (101824300): WD repeat-containing protein 75 [K14552]
* Utp18 (101838589): U3 small nucleolar RNA-associated protein 18 homolog isoform X1 [K14553]
* Wdr36 (101831809): WD repeat-containing protein 36 isoform X1 [K14554]
* Tbl3 (101827615): transducin beta-like protein 3 [K14555]
* Wdr3 (101825751): WD repeat-containing protein 3 [K14556]
* Utp6 (101843879): U3 small nucleolar RNA-associated protein 6 homolog [K14557]
* Pwp2 (101830957): periodic tryptophan protein 2 homolog [K14558]
* Mphosph10 (101823233): U3 small nucleolar ribonucleoprotein protein MPP10 [K14559]
* Imp3 (101843750): U3 small nucleolar ribonucleoprotein protein IMP3 [K14560]
* Imp4 (101828197): U3 small nucleolar ribonucleoprotein protein IMP4 [K14561]
* 101828894: LOW QUALITY PROTEIN: U3 small nucleolar ribonucleoprotein protein IMP4-like [K14561]
* Tcof1 (101832113): treacle protein isoform X1 [K14562]
* Fbll1 (101827922): rRNA/tRNA 2'-O-methyltransferase fibrillarin-like protein 1 [K14563; EC 2.1.1.-]
* Fbl (101837031): rRNA 2'-O-methyltransferase fibrillarin [K14563; EC 2.1.1.-]
* Nop56 (101840632): nucleolar protein 56 [K14564]
* Nop58 (101822652): nucleolar protein 58 isoform X1 [K14565]
* Fcf1 (101840875): rRNA-processing protein FCF1 homolog isoform X1 [K14566]
* 101828100: U3 small nucleolar RNA-associated protein 14 homolog B [K14567]
* Utp14a (101839582): U3 small nucleolar RNA-associated protein 14 homolog A [K14567]
* Emg1 (101822902): ribosomal RNA small subunit methyltransferase NEP1 [K14568; EC 2.1.1.260]
* Bms1 (101835735): ribosome biogenesis protein BMS1 homolog [K14569]
* Rexo1 (101830369): LOW QUALITY PROTEIN: RNA exonuclease 1 homolog [K14570; EC 3.1.-.-]
* 101830796: RNA exonuclease 1 homolog [K14570; EC 3.1.-.-]
* Nvl (101832297): nuclear valosin-containing protein-like isoform X1 [K14571]
* Mdn1 (101844754): midasin isoform X1 [K14572]
* Rbm28 (101837615): RNA-binding protein 28 [K14573]
* Sbds (101837582): ribosome maturation protein SBDS [K14574]
* Afg2a (101833837): ATPase family protein 2 homolog isoform X1 [K14575]
* Ak6 (102314690): adenylate kinase isoenzyme 6 [K18532; EC 2.7.4.3]
